Organism: Actinophytocola xanthii. Proteins placed by automatic annotation (unreviewed entries).

Sub-pathway: (S)-malate from fumarate
Step 1 of 1: fumarate hydratase (EC 4.2.1.2). Genes: aspA (BU204_20630, A0A1Q8CMS1)
  (S)-malate = fumarate + H2O [RHEA:12460]

Sub-pathway: isocitrate from oxaloacetate
Step 1 of 2: citrate synthase (unknown stereospecificity) (EC 2.3.3.16); citrate (Si)-synthase (EC 2.3.3.1). Genes: BU204_09715 (A0A1Q8CU10)
  oxaloacetate + acetyl-CoA + H2O = citrate + CoA + H(+) [RHEA:16845]
Step 2 of 2: aconitate hydratase (EC 4.2.1.3). Genes: acnA (BU204_23830, A0A1Q8CL72)
  citrate = D-threo-isocitrate [RHEA:10336]

Sub-pathway: succinyl-CoA from 2-oxoglutarate (dehydrogenase route)
Step 1 of 1: dihydrolipoyllysine-residue succinyltransferase (EC 2.3.1.61); oxoglutarate dehydrogenase (succinyl-transferring) (EC 1.2.4.2). Genes: kgd (BU204_03255, A0A1Q8CX13)
  N(6)-[(R)-dihydrolipoyl]-L-lysyl-[protein] + succinyl-CoA = N(6)-[(R)-S(8)-succinyldihydrolipoyl]-L-lysyl-[protein] + CoA [RHEA:15213]
  N(6)-[(R)-lipoyl]-L-lysyl-[protein] + 2-oxoglutarate + H(+) = N(6)-[(R)-S(8)-succinyldihydrolipoyl]-L-lysyl-[protein] + CO2 [RHEA:12188]

Not placed at a step:
Other members. Genes: BU204_33125 (A0A1Q8C4H0), BU204_09640 (A0A1Q8CTR3), BU204_06350 (A0A1Q8CW23)

Pathway: tricarboxylic acid cycle (carbohydrate metabolism) in Actinophytocola xanthii.
